Organism: Flavobacterium petrolei. Proteins placed by automatic annotation (unreviewed entries).

Member: pyruvate, water dikinase (EC 2.7.9.2). Genes: DR871_014240 (A0A482TM86)
  pyruvate + ATP + H2O = phosphoenolpyruvate + AMP + phosphate + 2 H(+) [RHEA:11364]
Member: glucose-6-phosphate isomerase (EC 5.3.1.9). Genes: pgi (DR871_003360, A0A482TPB9)
  alpha-D-glucose 6-phosphate = beta-D-fructose 6-phosphate [RHEA:11816]
Member: triose-phosphate isomerase (EC 5.3.1.1). Genes: tpiA (DR871_008980, A0A482TQS9)
  D-glyceraldehyde 3-phosphate = dihydroxyacetone phosphate [RHEA:18585]
Member: phosphoenolpyruvate carboxykinase (ATP) (EC 4.1.1.49). Genes: pckA (DR871_005710, A0A482U1D5)
  oxaloacetate + ATP = phosphoenolpyruvate + ADP + CO2 [RHEA:18617]

Pathway: gluconeogenesis (carbohydrate biosynthesis) in Flavobacterium petrolei.
